Organism: Candidatus Fukatsuia symbiotica. Proteins placed by automatic annotation (unreviewed entries).

Sub-pathway: L-leucine from 3-methyl-2-oxobutanoate
Step 1 of 4: 2-isopropylmalate synthase (EC 2.3.3.13). Genes: leuA (CCS41_04480, A0A2U8I434)
  3-methyl-2-oxobutanoate + acetyl-CoA + H2O = (2S)-2-isopropylmalate + CoA + H(+) [RHEA:21524]
Step 2 of 4: 3-isopropylmalate dehydratase (EC 4.2.1.33). Genes: leuD (CCS41_04495, A0A2U8I431), leuC (CCS41_04490, A0A2U8I463)
  (2R,3S)-3-isopropylmalate = (2S)-2-isopropylmalate [RHEA:32287]
Step 3 of 4: 3-isopropylmalate dehydrogenase (EC 1.1.1.85). Genes: leuB (CCS41_04485, A0A2U8I451)
  (2R,3S)-3-isopropylmalate + NAD(+) = 4-methyl-2-oxopentanoate + CO2 + NADH [RHEA:32271]
Step 4 of 4: branched-chain-amino-acid transaminase (EC 2.6.1.42). Genes: ilvE (CCS41_10770, A0A2U8I9Z0)
  L-leucine + 2-oxoglutarate = 4-methyl-2-oxopentanoate + L-glutamate [RHEA:18321]
  L-valine + 2-oxoglutarate = 3-methyl-2-oxobutanoate + L-glutamate [RHEA:24813]
  L-isoleucine + 2-oxoglutarate = (S)-3-methyl-2-oxopentanoate + L-glutamate [RHEA:24801]

Pathway: L-leucine biosynthesis (amino-acid biosynthesis) in Candidatus Fukatsuia symbiotica.
